Alanine and aspartate metabolism in Alcaligenes faecalis subsp faecalis NBRC 13111
Subsystem of AGORA2 Alcaligenes faecalis subsp faecalis NBRC 13111, a genome-scale metabolic model of Alcaligenes faecalis subsp faecalis NBRC 13111, version 2.01. It holds 11 reactions and 24 genes.

- L-alanine ⇌ D-alanine in the cytosol. Alanine Racemase (EC 5.1.1.1), encoded by g.239717.CDS.1440. Rhea 20252; KEGG R00401; MetaNetX MNXR95693.
- 2 D-alanine + ATP → ADP + D-Alanyl-D-alanine + proton + hydrogenphosphate in the cytosol. D-alanine--D-alanine ligase (EC 6.3.2.4), no gene assigned. MetaNetX MNXR614.
- D-alanine + Flavin adenine dinucleotide oxidized + Water → Flavin adenine dinucleotide reduced + Ammonium + Pyruvate in the cytosol. D-Amino acid dehydrogenase (EC 1.4.99.1), encoded by g.239717.CDS.1131 or g.239717.CDS.420 or g.239717.CDS.3538 or g.239717.CDS.2337. MetaNetX MNXR82105.
- 2-methyl-3-oxopropanoate + L-alanine ⇌ (S)-3-aminoisobutyric acid + Pyruvate in the cytosol. ala-L[c]:3-oxopropanoate aminotransferase (EC 2.6.1.18), encoded by g.239717.CDS.2924. MetaNetX MNXR6030.
- N-acetyl-L-aspartate(2-) + Water → Acetate + L-aspartate in the cytosol. N-Acetyl-L-Aspartate Amidohydrolase (EC 3.5.1.15), encoded by g.239717.CDS.1156. MetaNetX MNXR101806.
- L-aspartate + ATP + L-citrulline → AMP + N(omega)-(L-Arginino)succinate + proton + Diphosphate in the cytosol. Argininosuccinate Synthase (EC 6.3.4.5), encoded by g.239717.CDS.3658. Rhea 10935; KEGG R01954; MetaNetX MNXR95949.
- N(omega)-(L-Arginino)succinate ⇌ L-arginine + Fumarate in the cytosol. Argininosuccinate Lyase (EC 4.3.2.1), encoded by g.239717.CDS.996. Rhea 24023; KEGG R01086; MetaNetX MNXR95948.
- L-aspartate + ATP + L-glutamine + Water → AMP + L-asparagine + L-glutamate + proton + Diphosphate in the cytosol. Asparagine Synthase (Glutamine-Hydrolysing) (EC 6.3.5.4), encoded by g.239717.CDS.1977. Rhea 12231; KEGG R00578; MetaNetX MNXR96059.
- L-asparagine + Water → L-aspartate + Ammonium in the cytosol. L-Asparagine Amidohydrolase / Cyanoamino Acid Metabolism / Nitrogen Metabolism Ec:3.5.1.1 Ec:3.5.1.38, encoded by g.239717.CDS.1776. MetaNetX MNXR81754.
- L-aspartate → Fumarate + Ammonium in the cytosol. L-aspartase (EC 4.3.1.1), encoded by g.239717.CDS.2399 or g.239717.CDS.610. Rhea 16604; KEGG R00490; MetaNetX MNXR96099.
- 2-Oxoglutarate + L-aspartate ⇌ L-glutamate + Oxaloacetate in the cytosol. Aspartate Transaminase (EC 2.6.1.1), encoded by g.239717.CDS.164 or g.239717.CDS.2567 or g.239717.CDS.724 or g.239717.CDS.2667 or g.239717.CDS.2980 or g.239717.CDS.2119 or g.239717.CDS.113 or g.239717.CDS.986 or g.239717.CDS.1256 or g.239717.CDS.3354 or g.239717.CDS.1539. Rhea 21827; KEGG R00355; MetaNetX MNXR96079.